# RNA biosynthesis > RNA polymerase II-dependent transcription > transcription initiation > TFIIh basal transcription factor complex > CAK kinase module

Organism: Solanum lycopersicum
Source: MapMan bin assignment (PLAZA 5.0)

RNA biosynthesis > RNA polymerase II-dependent transcription > transcription initiation > TFIIh basal transcription factor complex > CAK kinase module > cyclin component (2):
LOC101246966, LOC101248768

RNA biosynthesis > RNA polymerase II-dependent transcription > transcription initiation > TFIIh basal transcription factor complex > CAK kinase module > cyclin-dependent kinase component (1):
- LOC101253215 (cyclin-dependent kinase D-3)

RNA biosynthesis > RNA polymerase II-dependent transcription > transcription initiation > TFIIh basal transcription factor complex > CAK kinase module > scaffolding component TFB3 (1):
LOC101265536

Identifier: 15.3.3.5.2
Parent bin: RNA biosynthesis > RNA polymerase II-dependent transcription > transcription initiation > TFIIh basal transcription factor complex
Child terms with annotated genes: RNA biosynthesis > RNA polymerase II-dependent transcription > transcription initiation > TFIIh basal transcription factor complex > CAK kinase module > cyclin component (2); RNA biosynthesis > RNA polymerase II-dependent transcription > transcription initiation > TFIIh basal transcription factor complex > CAK kinase module > cyclin-dependent kinase component (1); RNA biosynthesis > RNA polymerase II-dependent transcription > transcription initiation > TFIIh basal transcription factor complex > CAK kinase module > scaffolding component TFB3 (1)
